Organism: Rattus norvegicus (translated from human by orthology)

Regulation collected from pathway and interaction resources:
- Insr activates [this gene product] [BioGRID, CA1, Cui2007, DOMINO, HINT, HPRD, InnateDB, Lit-BM-17, PhosphoPoint, SPIKE, Wang; PMID 15664450, 9006901, 12783867, 9506989, 12493740, 12551896, 19648926, 7479769, 8621530, 9369444, 10871840]
- Igf1r (Insulin-like growth factor 1 receptor) activates [this gene product] [CA1, Cui2007, DOMINO, HINT, HPRD, Lit-BM-17, PhosphoPoint, SPIKE, Wang; PMID 8776723, 9506989, 8621530, 8764099, 9369444, 12697834, 19165858]
- Egfr acts on [this gene product] [DOMINO, HINT, HPRD, IntAct, Lit-BM-17, NetPath, PhosphoPoint, SPIKE, Wang; PMID 9506989, 24658140, 25402006, 9006901, 31980649]
- Mapk1 activates [this gene product] [HPRD, HPRD-phos, PhosphoNetworks, PhosphoPoint, PhosphoSite, SIGNOR, dbPTM, iPTMnet, phosphoELM; PMID 15952796, 18669648, 20068231, 18220336]
- Ret (Proto-oncogene tyrosine-protein kinase receptor Ret) activates [this gene product] [HINT, HPRD, Lit-BM-17, PhosphoPoint, SIGNOR, SignaLink3; PMID 28794017, 7665556, 8631863, 23331499]
- Gigyf2 activates [this gene product] [HINT, HPRD, SIGNOR; PMID 12771153, 16037382, 20670374]
- Mapk3 (Mitogen-activated protein kinase 3) activates [this gene product] [HPRD, PhosphoNetworks, PhosphoSite, SIGNOR, dbPTM, iPTMnet, phosphoELM; PMID 15952796, 18220336, 18669648]
- Mtor activates [this gene product] [HPRD, KEGG, PhosphoSite, REACH, SIGNOR, Sparser, dbPTM, iPTMnet, phosphoELM; PMID 15952796, 21659605, 21659604]
- Akt1 (RAC-alpha serine/threonine-protein kinase) acts on [this gene product] [HPRD, InnateDB, NetPath, PhosphoPoint, iPTMnet; PMID 11809791, 15722337]
- Ephb1 (Ephrin type-B receptor 1) acts on [this gene product] [HPRD, Lit-BM-17, PhosphoPoint, SPIKE; PMID 8798570, 17145710]
- Fyn inhibits (majority of sources) or activates [this gene product] [HPRD, HPRD-phos, PhosphoPoint, PhosphoSite, SIGNOR, SPIKE, Wang, iPTMnet, phosphoELM; PMID 10871840, 16713569]
- Raf1 acts on [this gene product] [HINT, HPRD, InnateDB, Lit-BM-17, PhosphoPoint; PMID 10585452, 9553107]
- Src (Proto-oncogene tyrosine-protein kinase Src) inhibits (majority of sources) or activates [this gene product] [HINT, HPRD, PhosphoPoint, PhosphoSite, SIGNOR, Wang, iPTMnet, phosphoELM; PMID 10871840, 33961781]
- A0A8I6G4B8 acts on [this gene product] [REACH, Sparser, Wang; PMID 31794259]
- A6HJQ8 acts on [this gene product] [HPRD, NetPath, PhosphoPoint, SPIKE; PMID 12853971]
- B7SCI8 activates [this gene product] [Cui2007, HPRD, Lit-BM-17, NetPath, PhosphoPoint, SPIKE, Wang; PMID 11809791]
- Bcr (Breakpoint cluster region protein) acts on [this gene product] [HPRD, PhosphoPoint, Wang; PMID 9747873]
- Flt3 activates [this gene product] [SIGNOR; PMID 23246379]
- Ins1 (Insulin-1) acts on [this gene product] [REACH, Sparser, Wang; PMID 31794259]
- Jak2 (Tyrosine-protein kinase JAK2) acts on [this gene product] [HPRD, PhosphoPoint; PMID 9632636]
- Kdr activates [this gene product] [HPRD, PhosphoPoint, Wang; PMID 11494124]
- Map2k1 acts on [this gene product] [HPRD, Lit-BM-17, PhosphoPoint; PMID 9553107]
- Pdgfrb (Platelet-derived growth factor receptor beta) acts on [this gene product] [HPRD, PhosphoPoint; PMID 9006901]
- Tec acts on [this gene product] [dbPTM, iPTMnet; PMID 9753425]
- Signalling regulators without a cited paper, each activates [this gene product]: A6I681, Hat1, Kat7, Pofut1 [Cui2007, Wang]; Kitlg, Vegfa [Wang]
- A0A0G2JSI8 induces transcription of [this gene product] [DoRothEA-A, DoRothEA-reviews, HTRIdb, ReMap, DoRothEA confidence A; PMID 20610535, 24931201]
- A6HJ62 induces transcription of [this gene product] [ExTRI, TFactS; PMID 16293640, 23246379]
- A6HC66 regulates transcription of [this gene product] [PAZAR, ReMap, DoRothEA confidence B; PMID 21447827]
- Stat5b induces transcription of [this gene product] [TFactS; PMID 16293640]
- Tp63 (Tumor protein 63) induces transcription of [this gene product] [HTRI, HTRIdb, ReMap, DoRothEA confidence B; PMID 17521434]
- Binding partners, no direction known: A0A8I6GGY6 [Cui2007, Wang]; A6H9Q3 [Cui2007, Wang]; A6J025 [HPRD, Lit-BM-17, SPIKE; PMID 12771153, 20878056, 16713569]; Cited1 [Cui2007, Wang]; Ghr [HPRD, Wang; PMID 9632636]; [this gene product] [DIP, HINT, HuRI, Lit-BM-17, NetPath; PMID 19648926, 12551896, 11809791, 9006901]; Id1 [Cui2007, Wang]; Id2 [Cui2007, Wang]; Id3 [Cui2007, Wang]; Megf10 [HPRD, SPIKE; PMID 12421765, 17145710]; Pias2 [Cui2007, Wang]; Ptpn6 [Cui2007, Wang]; Reps1 [Cui2007, Wang]; Senp1 [Cui2007, Wang]

Target: Grb10
Identifier: A0A0G2JYJ1